Anaplerotic Reactions in Acidithiobacillus caldus ATCC 51756
Subsystem of EMBL GEMs Acidithiobacillus caldus ATCC 51756, a genome-scale metabolic model of Acidithiobacillus caldus ATCC 51756. It holds 5 reactions and 4 genes.
The model file names no subsystems; reactions are grouped by the subsystem or pathway that their identifiers have in BiGG, VMH, KEGG or MetaCyc, so a group may be only a fragment of its pathway.

- L-Malate + NAD+ => CO2 + NADH + Pyruvate in the cytosol. Malic enzyme (NAD) (EC 1.1.1.39), encoded by WP_082179237.1.
- L-Malate + NADP+ => CO2 + NADPH + Pyruvate in the cytosol. Malic enzyme (NADP) (EC 1.1.1.40), encoded by WP_082179237.1.
- H2O + Diphosphate => H+ + 2 Phosphate in the cytosol. Inorganic diphosphatase (EC 3.6.1.1), encoded by WP_004870352.1 or WP_004870394.1.
- H2O + Inorganic triphosphate => H+ + Phosphate + Diphosphate in the cytosol. Inorganic triphosphatase (EC 3.6.1.25), encoded by WP_004870352.1.
- CO2 + H2O + Phosphoenolpyruvate => H+ + Oxaloacetate + Phosphate in the cytosol. Phosphoenolpyruvate carboxylase (EC 4.1.1.31), encoded by WP_004872419.1.

Genes: WP_082179237.1, WP_004870352.1, WP_004870394.1, WP_004872419.1